L-methionine biosynthesis via de novo pathway in Anaerotignum faecicola

Class: Amino-acid biosynthesis. Proteins placed by automatic annotation (unreviewed entries).

Sub-pathway: L-homoserine from L-aspartate
Step 1 of 3: aspartate kinase (EC 2.7.2.4). Genes: KGMB03357_00270 (A0A401LA22), KGMB03357_06160 (A0A401LC43)
  L-aspartate + ATP = 4-phospho-L-aspartate + ADP [RHEA:23776]
Step 2 of 3: aspartate-semialdehyde dehydrogenase (EC 1.2.1.11). Genes: asd (KGMB03357_00950, A0A401LAB9)
  L-aspartate 4-semialdehyde + phosphate + NADP(+) = 4-phospho-L-aspartate + NADPH + H(+) [RHEA:24284]
Step 3 of 3: homoserine dehydrogenase (EC 1.1.1.3). Genes: KGMB03357_13940 (A0A401LDX8)
  L-homoserine + NADP(+) = L-aspartate 4-semialdehyde + NADPH + H(+) [RHEA:15761]

Sub-pathway: O-acetyl-L-homoserine from L-homoserine
Step 1 of 1: homoserine O-acetyltransferase (EC 2.3.1.31). Genes: metA (KGMB03357_03770, A0A401LB07)
  L-homoserine + acetyl-CoA = O-acetyl-L-homoserine + CoA [RHEA:13701]
